# Pyruvate metabolism - Clavibacter californiensis
KEGG pathway ccaf00620
Organism: Clavibacter californiensis (Prokaryotes > Bacteria > Actinomycetota > Clavibacter)
Genes are placed on KEGG's reference pathway by orthology. The organism may not use every step.
Only part of this genome's gene assignments is listed here.
Class: Metabolism > Carbohydrate metabolism

## Pyruvate oxidation, pyruvate => acetyl-CoA (module M00307, complete in this genome)
(1) Pyruvate + Thiamin diphosphate => 2-(alpha-Hydroxyethyl)thiamine diphosphate. Pyruvate + Thiamin diphosphate <=> 2-(alpha-Hydroxyethyl)thiamine diphosphate + CO2 (R00014, EC 1.2.4.1). Catalysed by pyruvate dehydrogenase E1 component: aceE (FGD68_10525).
(2) 2-(alpha-Hydroxyethyl)thiamine diphosphate + Enzyme N6-(lipoyl)lysine <=> [Dihydrolipoyllysine-residue acetyltransferase] S-acetyldihydrolipoyllysine + Thiamin diphosphate (R03270, EC 1.2.4.1). Catalysed by pyruvate dehydrogenase E1 component: aceE.
(3) [Dihydrolipoyllysine-residue acetyltransferase] S-acetyldihydrolipoyllysine <=> Acetyl-CoA + Enzyme N6-(dihydrolipoyl)lysine. Acetyl-CoA + Enzyme N6-(dihydrolipoyl)lysine <=> CoA + [Dihydrolipoyllysine-residue acetyltransferase] S-acetyldihydrolipoyllysine (R02569, EC 2.3.1.12). Catalysed by pyruvate dehydrogenase E2 component (dihydrolipoyllysine-residue acetyltransferase): sucB (FGD68_10635).
Alternative to steps 1-3: Pyruvate => Acetyl-CoA. Pyruvate + CoA + NAD+ <=> Acetyl-CoA + CO2 + NADH + H+ (R00209, EC 1.2.1.104). Catalysed by pyruvate dehydrogenase E1 component: aceE; dihydrolipoyl dehydrogenase: lpdA (FGD68_10640); pyruvate dehydrogenase E2 component (dihydrolipoyllysine-residue acetyltransferase): sucB.
(4) Enzyme N6-(dihydrolipoyl)lysine <=> Enzyme N6-(lipoyl)lysine. Enzyme N6-(dihydrolipoyl)lysine + NAD+ <=> Enzyme N6-(lipoyl)lysine + NADH + H+ (R07618, EC 1.8.1.4). Catalysed by dihydrolipoyl dehydrogenase: lpdA.

## Phosphate acetyltransferase-acetate kinase pathway, acetyl-CoA => acetate (module M00579, complete in this genome)
(1) Acetyl-CoA <=> Acetyl phosphate. Acetyl-CoA + Orthophosphate <=> CoA + Acetyl phosphate (R00230, EC 2.3.1.8). Catalysed by phosphate acetyltransferase: pta (FGD68_06555).
(2) Acetyl phosphate <=> Acetate. ATP + Acetate <=> ADP + Acetyl phosphate (R00315, EC 2.7.2.1). Catalysed by acetate kinase: FGD68_06560.

## Further reactions
Phosphoenolpyruvate => Oxaloacetate. Orthophosphate + Oxaloacetate <=> H2O + Phosphoenolpyruvate + CO2 (R00345, EC 4.1.1.31). Catalysed by phosphoenolpyruvate carboxylase: FGD68_03885.
Phosphoenolpyruvate => Pyruvate. ATP + Pyruvate <=> ADP + Phosphoenolpyruvate (R00200, EC 2.7.1.40). Catalysed by pyruvate kinase: pyk (FGD68_11225).
Acetate <=> Acetyl adenylate. ATP + Acetate <=> Diphosphate + Acetyl adenylate (R00316, EC 6.2.1.1). Catalysed by acetyl-CoA synthetase: acs (FGD68_06690), acs (FGD68_11380), FGD68_12130.
Acetyl adenylate <=> Acetyl-CoA. Acetyl adenylate + CoA <=> AMP + Acetyl-CoA (R00236, EC 6.2.1.1). Catalysed by acetyl-CoA synthetase: acs, FGD68_12130.
Pyruvate => Oxaloacetate. ATP + Pyruvate + HCO3- <=> ADP + Orthophosphate + Oxaloacetate (R00344, EC 6.4.1.1). Catalysed by pyruvate carboxylase: FGD68_11870.
Pyruvate => Acetate. Pyruvate + Ubiquinone + H2O <=> Acetate + Ubiquinol + CO2 (R03145, EC 1.2.5.1). Catalysed by pyruvate dehydrogenase (quinone): FGD68_13115.
Acetyl-CoA => Malonyl-CoA. ATP + Acetyl-CoA + HCO3- <=> ADP + Orthophosphate + Malonyl-CoA (R00742, EC 6.4.1.2). Catalysed by acetyl-CoA/propionyl-CoA/long-chain acyl-CoA carboxylase, biotin carboxylase, biotin carboxyl carrier protein: FGD68_07025.
Acetyl-CoA => alpha-Isopropylmalate. alpha-Isopropylmalate + CoA <=> Acetyl-CoA + 3-Methyl-2-oxobutanoic acid + H2O (R01213, EC 2.3.3.13). Catalysed by 2-isopropylmalate synthase: leuA (FGD68_10280).
Phosphoenolpyruvate => Pyruvate. Nucleoside triphosphate + Pyruvate <=> NDP + Phosphoenolpyruvate (R02320, EC 2.7.1.40). Catalysed by pyruvate kinase: pyk.
Oxaloacetate <=> Phosphoenolpyruvate. GTP + Oxaloacetate <=> GDP + Phosphoenolpyruvate + CO2 (R00431, EC 4.1.1.32). Catalysed by phosphoenolpyruvate carboxykinase (GTP): FGD68_09760.
Oxaloacetate <=> Phosphoenolpyruvate. ITP + Oxaloacetate <=> IDP + Phosphoenolpyruvate + CO2 (R00726, EC 4.1.1.32). Catalysed by phosphoenolpyruvate carboxykinase (GTP): FGD68_09760.
(S)-Malate <=> Fumarate. (S)-Malate <=> Fumarate + H2O (R01082, EC 4.2.1.2). Catalysed by fumarate hydratase, class II: FGD68_13580.
(S)-Malate <=> Oxaloacetate. (S)-Malate + FAD <=> Oxaloacetate + FADH2 (R01257, EC 1.1.5.4). Catalysed by malate dehydrogenase (quinone): FGD68_06600.
Ethanol <=> Acetaldehyde. Ethanol + NADP+ <=> Acetaldehyde + NADPH + H+ (R00746, EC 1.1.1.2). Catalysed by alcohol dehydrogenase (NADP+): FGD68_05390, FGD68_14185.
Ethanol <=> Acetaldehyde. Ethanol + NAD+ <=> Acetaldehyde + NADH + H+ (R00754, EC 1.1.1.1). Catalysed by alcohol dehydrogenase, propanol-preferring: FGD68_08455, FGD68_13105.

## Modules complete in this genome
Phosphate acetyltransferase-acetate kinase pathway, acetyl-CoA => acetate (M00579)
Pyruvate oxidation, pyruvate => acetyl-CoA (M00307)
